# Carbon fixation pathways in prokaryotes - Pelosinus fermentans
KEGG pathway pft00720
Organism: Pelosinus fermentans (Prokaryotes > Bacteria > other Bacillota > Pelosinus)
Genes are placed on KEGG's reference pathway by orthology. The organism may not use every step.
Class: Metabolism > Energy metabolism

Phosphate acetyltransferase-acetate kinase pathway, acetyl-CoA => acetate (module M00579, complete in this genome):
1) Acetyl-CoA <=> Acetyl phosphate. Acetyl-CoA + Orthophosphate <=> CoA + Acetyl phosphate (R00230, EC 2.3.1.8). Catalysed by phosphate acetyltransferase: JBW_00846; putative phosphotransacetylase: JBW_03296, JBW_02269.
2) Acetyl phosphate <=> Acetate. ATP + Acetate <=> ADP + Acetyl phosphate (R00315, EC 2.7.2.1). Catalysed by acetate kinase: JBW_02110.

Reductive citrate cycle (Arnon-Buchanan cycle) (module M00173, partly present):
1) Acetyl-CoA => Pyruvate. 2 Reduced ferredoxin + Acetyl-CoA + CO2 + 2 H+ <=> 2 Oxidized ferredoxin + Pyruvate + CoA (R01196, EC 1.2.7.1, 1.2.7.11). Catalysed by 2-oxoglutarate/2-oxoacid ferredoxin oxidoreductase subunit alpha: JBW_02679, JBW_03487, JBW_01343; 2-oxoglutarate/2-oxoacid ferredoxin oxidoreductase subunit beta: JBW_02678, JBW_03488, JBW_01344; pyruvate-ferredoxin/flavodoxin oxidoreductase: JBW_02147, JBW_01314, JBW_02936, JBW_03517. Alternatively: Pyruvate + CoA + Oxidized flavodoxin <=> Acetyl-CoA + CO2 + Reduced flavodoxin (R10866, EC 1.2.8.1). Catalysed by pyruvate-ferredoxin/flavodoxin oxidoreductase: JBW_02147, JBW_01314, JBW_02936, JBW_03517.
2) Pyruvate => Phosphoenolpyruvate. ATP + Pyruvate + Orthophosphate <=> AMP + Phosphoenolpyruvate + Diphosphate (R00206, EC 2.7.9.1). Catalysed by pyruvate, orthophosphate dikinase: JBW_00380.
3) Phosphoenolpyruvate => Oxaloacetate. Reaction R00345. No gene is listed for this step.
4) Oxaloacetate => (S)-Malate. (S)-Malate + NAD+ <=> Oxaloacetate + NADH + H+ (R00342, EC 1.1.1.37). Catalysed by malate dehydrogenase: JBW_00783.
5) (S)-Malate <=> Fumarate. (S)-Malate <=> Fumarate + H2O (R01082, EC 4.2.1.2). Catalysed by fumarate hydratase subunit alpha: JBW_01523; fumarate hydratase subunit beta: JBW_01524; fumarate hydratase, class II: JBW_03457.
6) Fumarate <=> Succinate. Quinone + Succinate <=> Hydroquinone + Fumarate (R02164, EC 1.3.5.1). Catalysed by succinate dehydrogenase flavoprotein subunit: JBW_01526; succinate dehydrogenase iron-sulfur subunit: JBW_01527; succinate dehydrogenase cytochrome b subunit: JBW_01525.
7) Succinate => Succinyl-CoA. Reaction R00405. No gene is listed for this step.
8) Succinyl-CoA => 2-Oxoglutarate. 2 Reduced ferredoxin + Succinyl-CoA + CO2 + 2 H+ <=> 2 Oxidized ferredoxin + 2-Oxoglutarate + CoA (R01197, EC 1.2.7.11, 1.2.7.3). Catalysed by 2-oxoglutarate/2-oxoacid ferredoxin oxidoreductase subunit alpha: JBW_02679, JBW_03487, JBW_01343; 2-oxoglutarate/2-oxoacid ferredoxin oxidoreductase subunit beta: JBW_02678, JBW_03488, JBW_01344; 2-oxoglutarate ferredoxin oxidoreductase subunit delta: JBW_02680, JBW_01342; 2-oxoglutarate ferredoxin oxidoreductase subunit gamma: JBW_02677, JBW_01345.
9) 2-Oxoglutarate => Isocitrate. Isocitrate + NADP+ <=> 2-Oxoglutarate + CO2 + NADPH + H+ (R00267, EC 1.1.1.42). Catalysed by isocitrate dehydrogenase: JBW_01782.
10) Isocitrate => cis-Aconitate. Isocitrate <=> cis-Aconitate + H2O (R01900, EC 4.2.1.3). Catalysed by aconitate hydratase: JBW_01781, JBW_04520, JBW_04283.
11) cis-Aconitate => Citrate. Citrate <=> cis-Aconitate + H2O (R01325, EC 4.2.1.3). Catalysed by aconitate hydratase: JBW_01781, JBW_04520, JBW_04283.
12) Citrate => (3S)-Citryl-CoA. Reaction R01322. No gene is listed for this step.
13) (3S)-Citryl-CoA => Oxaloacetate + Acetyl-CoA. Reaction R00354. No gene is listed for this step.

Reductive acetyl-CoA pathway (Wood-Ljungdahl pathway) (module M00377, partly present):
1) CO2 => CO. CO + H2O + 2 Oxidized ferredoxin <=> CO2 + 2 Reduced ferredoxin + 2 H+ (R07157, EC 1.2.7.4). Catalysed by anaerobic carbon-monoxide dehydrogenase catalytic subunit: JBW_00105, JBW_04289.
2) From the substrate of step 1: CO2 => Formate. CO2 + Hydrogen <=> Formate (R12754, EC 1.17.98.5). Catalysed by formate dehydrogenase (hydrogenase) / hydrogen-dependent carbon dioxide reductase: JBW_03697; iron hydrogenase HydA2: JBW_03699; FeS-containing electron transfer protein: JBW_03700.
3) Formate + Tetrahydrofolate => 10-Formyltetrahydrofolate. Tetrahydrofolate + Formate + ATP <=> ADP + Orthophosphate + 10-Formyltetrahydrofolate (R00943, EC 6.3.4.3). Catalysed by formate--tetrahydrofolate ligase: JBW_01645.
4) 10-Formyltetrahydrofolate => 5,10-Methenyltetrahydrofolate. 5,10-Methenyltetrahydrofolate + H2O <=> 10-Formyltetrahydrofolate + H+ (R01655, EC 3.5.4.9). Catalysed by methylenetetrahydrofolate dehydrogenase (NADP+) / methenyltetrahydrofolate cyclohydrolase: JBW_01644; methenyltetrahydrofolate cyclohydrolase: JBW_02657.
5) 5,10-Methenyltetrahydrofolate => 5,10-Methylenetetrahydrofolate. 5,10-Methylenetetrahydrofolate + NADP+ <=> 5,10-Methenyltetrahydrofolate + NADPH (R01220, EC 1.5.1.5). Catalysed by methylenetetrahydrofolate dehydrogenase (NADP+) / methenyltetrahydrofolate cyclohydrolase: JBW_01644.
6) 5,10-Methylenetetrahydrofolate => 5-Methyltetrahydrofolate. 5-Methyltetrahydrofolate + NAD+ <=> 5,10-Methylenetetrahydrofolate + NADH + H+ (R07168, EC 1.5.1.54). Catalysed by methylenetetrahydrofolate reductase (NADH): JBW_04760.
7) CO + 5-Methyltetrahydrofolate => Tetrahydrofolate + Acetyl-CoA. Reaction R02289 then R08433 or R10243. No gene is listed for this step.

Further reactions:
* Acetyl-CoA => Malonyl-CoA. ATP + Acetyl-CoA + HCO3- <=> ADP + Orthophosphate + Malonyl-CoA (R00742, EC 6.4.1.2). Catalysed by acetyl-CoA carboxylase, biotin carboxylase subunit: JBW_00369, JBW_00776; acetyl-CoA carboxylase biotin carboxyl carrier protein: JBW_00368.
* (S)-Methylmalonyl-CoA => (R)-Methylmalonyl-CoA. (R)-Methylmalonyl-CoA <=> (S)-Methylmalonyl-CoA (R02765, EC 5.1.99.1). Catalysed by methylmalonyl-CoA/ethylmalonyl-CoA epimerase: JBW_01696, JBW_01714.
* (R)-Methylmalonyl-CoA <=> Succinyl-CoA (R00833, EC 5.4.99.2). Catalysed by methylmalonyl-CoA mutase: JBW_03437, JBW_03438; methylmalonyl-CoA mutase, N-terminal domain: JBW_01694, JBW_01711; methylmalonyl-CoA mutase, C-terminal domain: JBW_01695, JBW_01712.
* Acetoacetyl-CoA => Acetyl-CoA. 2 Acetyl-CoA <=> CoA + Acetoacetyl-CoA (R00238, EC 2.3.1.9). Catalysed by acetyl-CoA C-acetyltransferase: JBW_01147, JBW_00418, JBW_01311, JBW_00072, JBW_00466.

Modules complete in this genome:
* Phosphate acetyltransferase-acetate kinase pathway, acetyl-CoA => acetate (M00579)
